TRMT1L: predicted functional interactions
Reactome functional interaction network. Organism: Homo sapiens.

- TRMT1L has a predicted functional interaction (classifier score) with MRM1 (0.91).